Glycolysis (SMP0501929, PW527767)

Organism: Afipia birgiae 34632
Category: Metabolite Pathway / Metabolic
Propagated by homology from SMP0290558

Compounds and other labels in the diagram
1,3-bisphosphoglycerate; 2-Phosphoglyceric acid; 3-Phosphoglyceric acid; Acetyl-CoA; Adenosine diphosphate; Adenosine triphosphate; D-Glucose; D-Glyceraldehyde 3-phosphate; Dihydroxyacetone phosphate; Fructose 1,6-bisphosphate; Fructose 6-phosphate; Hydrogen Ion; NAD; NADH; Phosphate; Phosphoenol pyruvate; Pyruvate; Pyruvic acid; Water

Summary
Glycolysis is a metabolic pathway consisting of ten reactions that convert glucose to pyruvate, releasing energy to form ATP and NADH. It occurs in two phases: the chemical priming phase and the energy-yielding phase. In the priming phase, D-glucose, which can be imported or derived from galactose metabolism, is phosphorylated to glucose-6-phosphate by a hexokinase-like enzyme, using ATP. This is then converted to fructose-6-phosphate, which is further phosphorylated to fructose-1,6-bisphosphate by 6-phosphofructokinase, also using ATP. Aldolase then splits fructose-1,6-bisphosphate into dihydroxyacetone phosphate and glyceraldehyde-3-phosphate, which can interconvert via triosephosphate isomerase. In the energy-yielding phase, glyceraldehyde-3-phosphate is converted to 1,3-bisphosphoglycerate by glyceraldehyde-3-phosphate dehydrogenase, producing NADH in the process. ATP is generated when 1,3-bisphosphoglycerate is converted to 3-phosphoglycerate. Further steps involve the conversion of 3-phosphoglycerate to 2-phosphoglycerate by phosphoglycerate mutase, followed by conversion to phosphoenolpyruvate by enolase. Finally, pyruvate kinase converts phosphoenolpyruvate to pyruvate, producing ATP in the process. Pyruvate then participates in further metabolic pathways, including pyruvate metabolism, tyrosine metabolism, and the synthesis of pantothenate and CoA.